Organism: Heliomicrobium undosum. Proteins placed by automatic annotation (unreviewed entries).

Other members. Genes: lspA (GTO91_04720, A0A845KZ86)

Pathway: lipoprotein biosynthesis (signal peptide cleavage) (protein modification) in Heliomicrobium undosum.
